Pathway: Phenylalanine, tyrosine and tryptophan biosynthesis - Petrimonas sp. IBARAKI
KEGG pathway pet00400
Organism: Petrimonas sp. IBARAKI (Prokaryotes > Bacteria > Bacteroidota > Petrimonas)
The steps and any description are KEGG's general ones. This genome's genes are matched to them by orthology.
Only part of this genome's gene assignments is listed here.
Class: Metabolism > Amino acid metabolism

[Tryptophan biosynthesis, chorismate => tryptophan (module M00023, complete in this genome)]
1) Chorismate => Anthranilate. Chorismate + Ammonia <=> Anthranilate + Pyruvate + H2O (R00985, EC 4.1.3.27). Catalysed by anthranilate synthase component I: PEIBARAKI_6828; anthranilate synthase component II: PEIBARAKI_6829. Alternatively: Chorismate + L-Glutamine <=> Anthranilate + Pyruvate + L-Glutamate (R00986, EC 4.1.3.27). Catalysed by anthranilate synthase component I: PEIBARAKI_6828; anthranilate synthase component II: PEIBARAKI_6829.
2) Anthranilate <=> N-(5-Phospho-D-ribosyl)anthranilate. N-(5-Phospho-D-ribosyl)anthranilate + Diphosphate <=> Anthranilate + 5-Phospho-alpha-D-ribose 1-diphosphate (R01073, EC 2.4.2.18). Catalysed by anthranilate phosphoribosyltransferase: PEIBARAKI_6830.
3) N-(5-Phospho-D-ribosyl)anthranilate <=> 1-(2-Carboxyphenylamino)-1-deoxy-D-ribulose 5-phosphate (R03509, EC 5.3.1.24). Catalysed by phosphoribosylanthranilate isomerase: PEIBARAKI_6832.
4) 1-(2-Carboxyphenylamino)-1-deoxy-D-ribulose 5-phosphate <=> Indoleglycerol phosphate. 1-(2-Carboxyphenylamino)-1-deoxy-D-ribulose 5-phosphate <=> Indoleglycerol phosphate + CO2 + H2O (R03508, EC 4.1.1.48). Catalysed by indole-3-glycerol phosphate synthase: PEIBARAKI_6831.
5) Indoleglycerol phosphate <=> L-Tryptophan. L-Serine + Indoleglycerol phosphate <=> L-Tryptophan + D-Glyceraldehyde 3-phosphate + H2O (R02722, EC 4.2.1.20). Catalysed by tryptophan synthase alpha chain: PEIBARAKI_6833; tryptophan synthase beta chain: PEIBARAKI_6827; tryptophan synthase beta chain: PEIBARAKI_5718.

[Shikimate pathway, phosphoenolpyruvate + erythrose-4P => chorismate (module M00022, partly present)]
1) Phosphoenolpyruvate + D-Erythrose 4-phosphate => 2-Dehydro-3-deoxy-D-arabino-heptonate 7-phosphate. Reaction R01826.
2) 2-Dehydro-3-deoxy-D-arabino-heptonate 7-phosphate => 3-Dehydroquinate. 2-Dehydro-3-deoxy-D-arabino-heptonate 7-phosphate <=> 3-Dehydroquinate + Orthophosphate (R03083, EC 4.2.3.4). Catalysed by 3-dehydroquinate synthase: PEIBARAKI_5745.
3) 3-Dehydroquinate <=> 3-Dehydroshikimate. 3-Dehydroquinate <=> 3-Dehydroshikimate + H2O (R03084, EC 4.2.1.10). Catalysed by 3-dehydroquinate dehydratase II: PEIBARAKI_4572.
4) 3-Dehydroshikimate <=> Shikimate. Reaction R02413.
5) Shikimate => Shikimate 3-phosphate. ATP + Shikimate <=> ADP + Shikimate 3-phosphate (R02412, EC 2.7.1.71). Catalysed by shikimate kinase: PEIBARAKI_4742.
6) Shikimate 3-phosphate <=> 5-O-(1-Carboxyvinyl)-3-phosphoshikimate. Phosphoenolpyruvate + Shikimate 3-phosphate <=> Orthophosphate + 5-O-(1-Carboxyvinyl)-3-phosphoshikimate (R03460, EC 2.5.1.19). Catalysed by 3-phosphoshikimate 1-carboxyvinyltransferase: PEIBARAKI_6914.
7) 5-O-(1-Carboxyvinyl)-3-phosphoshikimate => Chorismate. 5-O-(1-Carboxyvinyl)-3-phosphoshikimate <=> Chorismate + Orthophosphate (R01714, EC 4.2.3.5). Catalysed by chorismate synthase: PEIBARAKI_6135.

[Phenylalanine biosynthesis, chorismate => phenylpyruvate => phenylalanine (module M00024, partly present)]
1) Chorismate <=> Prephenate (R01715, EC 5.4.99.5). Catalysed by chorismate mutase: PEIBARAKI_4242.
2) Prephenate => Phenylpyruvate. Prephenate <=> Phenylpyruvate + H2O + CO2 (R01373, EC 4.2.1.51). Catalysed by prephenate dehydratase: PEIBARAKI_4240.
3) Phenylpyruvate <=> L-Phenylalanine. L-Phenylalanine + 2-Oxoglutarate <=> Phenylpyruvate + L-Glutamate (R00694, EC 2.6.1.1, 2.6.1.9). Catalysed by aspartate aminotransferase: PEIBARAKI_4337, PEIBARAKI_5148; histidinol-phosphate aminotransferase: PEIBARAKI_5562.

[Tyrosine biosynthesis, chorismate => HPP => tyrosine (module M00025, partly present)]
1) Chorismate <=> Prephenate. Reaction R01715 (PEIBARAKI_4242), as in step 1 of module M00024.
2) Prephenate <=> 3-(4-Hydroxyphenyl)pyruvate. Prephenate + NAD+ <=> 3-(4-Hydroxyphenyl)pyruvate + CO2 + NADH + H+ (R01728, EC 1.3.1.12). Catalysed by prephenate dehydrogenase: PEIBARAKI_4243.
3) 3-(4-Hydroxyphenyl)pyruvate <=> L-Tyrosine. L-Tyrosine + 2-Oxoglutarate <=> 3-(4-Hydroxyphenyl)pyruvate + L-Glutamate (R00734, EC 2.6.1.1, 2.6.1.9). Catalysed by aspartate aminotransferase: PEIBARAKI_4337, PEIBARAKI_5148; histidinol-phosphate aminotransferase: PEIBARAKI_5562.

[Further reactions]
- L-Arogenate => L-Phenylalanine. L-Arogenate <=> L-Phenylalanine + H2O + CO2 (R00691, EC 4.2.1.51). Catalysed by prephenate dehydratase: PEIBARAKI_4240.
- Indoleglycerol phosphate <=> Indole. Indoleglycerol phosphate <=> Indole + D-Glyceraldehyde 3-phosphate (R02340, EC 4.2.1.20). Catalysed by tryptophan synthase alpha chain: PEIBARAKI_6833; tryptophan synthase beta chain: PEIBARAKI_6827; tryptophan synthase beta chain: PEIBARAKI_5718.
- Indole => L-Tryptophan. L-Serine + Indole <=> L-Tryptophan + H2O (R00674, EC 4.2.1.20). Catalysed by tryptophan synthase alpha chain: PEIBARAKI_6833; tryptophan synthase beta chain: PEIBARAKI_6827; tryptophan synthase beta chain: PEIBARAKI_5718.

[Modules complete in this genome]
- Tryptophan biosynthesis, chorismate => tryptophan (M00023)
